A KEGG organism pathway
Organism: Levilactobacillus suantsaii (Prokaryotes > Bacteria > Bacilli > Levilactobacillus)
Genes are placed on KEGG's reference pathway by orthology. The organism may not use every step.
Only part of this genome's gene assignments is listed here.

Reactions
* dTDP-glucose => dTDP-4-oxo-6-deoxy-D-glucose. dTDP-glucose <=> dTDP-4-oxo-6-deoxy-D-glucose + H2O (R06513, EC 4.2.1.46). Catalysed by dTDP-glucose 4,6-dehydratase: rfbB (H3M12_06980).

The pathway described above: Polyketide sugar unit biosynthesis - Levilactobacillus suantsaii
KEGG pathway lsua00523
Class: Metabolism > Metabolism of terpenoids and polyketides
